# Dbnl
Organism: Mus musculus (translated from human by orthology)
Evidence: text mining, prediction, high-throughput screens or automatic expansion of pathway diagrams; not curated as such by hand
Identifier: Q62418
Protein name: Drebrin-like protein

Text-mined or predicted regulation:
Melk (Maternal embryonic leucine zipper kinase) acts on Dbnl [REACH, RLIMS-P, Sparser; PMID 23283305]
Transcription factors without a cited paper, each regulates transcription of Dbnl: E2f4, Vdr [ARACNe-GTEx, PAZAR, DoRothEA confidence D]; Egr1, Ets1, Mitf, Tfap2c, Znf263 [PAZAR, DoRothEA confidence D]; Foxa1 [ENCODE-proximal, PAZAR, DoRothEA confidence D]; Gabpa [ENCODE-proximal]
Phosphorylation at Ser277 by Melk [REACH, RLIMS-P, Sparser; PMID 23283305]